Galactose metabolism in Arcicella aurantiaca

Class: Carbohydrate metabolism. Proteins placed by automatic annotation (unreviewed entries).

Member: UDP-glucose--hexose-1-phosphate uridylyltransferase (EC 2.7.7.12). Genes: LV89_00006 (A0A316F0N6)
  alpha-D-galactose 1-phosphate + UDP-alpha-D-glucose = alpha-D-glucose 1-phosphate + UDP-alpha-D-galactose [RHEA:13989]
Member: UDP-glucose 4-epimerase (EC 5.1.3.2). Genes: LV89_01926 (A0A316EAF8)
  UDP-alpha-D-glucose = UDP-alpha-D-galactose [RHEA:22168]
